One subsystem of AGORA2 Brochothrix thermosphacta DSM 20171, a genome-scale metabolic model of Brochothrix thermosphacta DSM 20171, version 2.01: 24 reactions and 16 genes.

1. Carbamoyl-Phosphate Synthase (Glutamine-Hydrolysing), EC 6.3.5.5
   2 ATP + L-glutamine + H2O + Bicarbonate -> 2 ADP + Carbamoyl phosphate + L-glutamate + 2 H+ + phosphate  (cytosol)
   Genes: g.240107.CDS.1940
   Rhea 18636; KEGG R00575; MetaNetX MNXR96485

2. aspartate carbamoyltransferase, EC 2.1.3.2
   L-aspartate + Carbamoyl phosphate -> N-Carbamoyl-L-aspartate + H+ + phosphate  (cytosol)
   Genes: g.240107.CDS.516
   Rhea 20016; KEGG R01397; MetaNetX MNXR96080

3. Dihydroorotase, EC 3.5.2.3
   (S)-dihydroorotate + H2O <-> N-Carbamoyl-L-aspartate + H+  (cytosol)
   Genes: g.240107.CDS.248
   Rhea 24299; KEGG R01993; MetaNetX MNXR97428

4. CTP Synthase (Glutamine), EC 6.3.4.2
   ATP + L-glutamine + H2O + UTP -> ADP + CTP + L-glutamate + 2 H+ + phosphate  (cytosol)
   Genes: g.240107.CDS.1940 or g.240107.CDS.30
   Rhea 26429; KEGG R00573; MetaNetX MNXR96945

5. dihydoorotic acid dehydrogenase (quinone8), EC 1.3.5.2
   (S)-dihydroorotate + Ubiquinone-8 -> Orotate + Ubiquinol-8  (cytosol)
   Genes: g.240107.CDS.56 and g.240107.CDS.183
   MetaNetX MNXR68704

6. Orotidine-5-phosphate pyrophosphate phosphoribosyltransferase, EC 2.4.2.10
   Orotate + 5-Phospho-alpha-D-ribose 1-diphosphate -> Orotidine 5-phosphate + Diphosphate  (cytosol)
   Genes: g.240107.CDS.311 or g.240107.CDS.780
   MetaNetX MNXR69599

7. Orotidine-5-Phosphate Decarboxylase, EC 4.1.1.23
   H+ + Orotidine 5-phosphate -> CO2 + UMP  (cytosol)
   Genes: g.240107.CDS.484
   Rhea 11599; KEGG R00965; MetaNetX MNXR102190

8. dihydroorotic acid (menaquinone-8), EC 1.3.5.2
   (S)-dihydroorotate + Menaquinone 8 -> Menaquinol 8 + Orotate  (cytosol)
   Genes: g.240107.CDS.56 and g.240107.CDS.183
   MetaNetX MNXR26702

9. thymidine kinase GTPThymidine, EC 2.7.1.21
   GTP + Thymidine -> dTMP + GDP + H+  (cytosol)

10. Uridine Kinase (ATP:Uridine), EC 2.7.1.213, 2.7.1.48
   ATP + Uridine -> ADP + H+ + UMP  (cytosol)
   Genes: g.240107.CDS.1896
   KEGG R00964; MetaNetX MNXR105162

11. cytidine kinase (dCTP:Cytidine), EC 2.7.1.48
   Cytidine + dCTP -> CMP + dCDP + H+  (cytosol)
   Genes: g.240107.CDS.1896
   MetaNetX MNXR73903

12. cytidine kinase (dUTP:Cytidine), EC 2.7.1.48
   Cytidine + dUTP -> CMP + dUDP + H+  (cytosol)
   Genes: g.240107.CDS.1896
   MetaNetX MNXR73904

13. cytidine kinase (dATP:Cytidine), EC 2.7.1.48
   Cytidine + dATP -> CMP + dADP + H+  (cytosol)
   Genes: g.240107.CDS.1896
   MetaNetX MNXR59265

14. cytidine kinase (dGTP:Cytidine), EC 2.7.1.48
   Cytidine + dGTP -> CMP + dGDP + H+  (cytosol)
   Genes: g.240107.CDS.1896
   MetaNetX MNXR73843

15. cytidine kinase (dTTP:Cytidine), EC 2.7.1.48
   Cytidine + dTTP -> CMP + dTDP + H+  (cytosol)
   Genes: g.240107.CDS.1896
   MetaNetX MNXR73844

16. uridine kinase (GTP:Uridine), EC 2.7.1.48
   GTP + Uridine -> GDP + H+ + UMP  (cytosol)
   Genes: g.240107.CDS.1896
   KEGG R00968; MetaNetX MNXR105163

17. uridine kinase (ITP:Uridine), EC 2.7.1.48
   ITP(3-) + Uridine -> H+ + IDP(3-) + UMP  (cytosol)
   Genes: g.240107.CDS.1896
   KEGG R00970; MetaNetX MNXR105164

18. uridine kinase (UTP:Uridine), EC 2.7.1.48
   Uridine + UTP -> H+ + UDP + UMP  (cytosol)
   Genes: g.240107.CDS.1896
   MetaNetX MNXR73712

19. uridine kinase (dCTP:Uridine), EC 2.7.1.48
   dCTP + Uridine -> dCDP + H+ + UMP  (cytosol)
   Genes: g.240107.CDS.1896
   MetaNetX MNXR73895

20. uridine kinase (dUTP:Uridine), EC 2.7.1.48
   dUTP + Uridine -> dUDP + H+ + UMP  (cytosol)
   Genes: g.240107.CDS.1896
   MetaNetX MNXR73896

21. uridine kinase (dATP:Uridine), EC 2.7.1.48
   dATP + Uridine -> dADP + H+ + UMP  (cytosol)
   Genes: g.240107.CDS.1896
   MetaNetX MNXR59266

22. uridine kinase (dGTP:Uridine), EC 2.7.1.48
   dGTP + Uridine -> dGDP + H+ + UMP  (cytosol)
   Genes: g.240107.CDS.1896
   MetaNetX MNXR73814

23. uridine kinase (dTTP:Uridine), EC 2.7.1.48
   dTTP + Uridine -> dTDP + H+ + UMP  (cytosol)
   Genes: g.240107.CDS.1896
   MetaNetX MNXR73845

24. yUMP synthetase, EC 4.2.1.70
   alpha-D-Ribose 5-phosphate + uracil <-> H2O + Pseudouridine 5-phosphate  (cytosol)
   Genes: (g.240107.CDS.1394 and (g.240107.CDS.1544 or g.240107.CDS.1660)) or (g.240107.CDS.381 and unknown genes and g.240107.CDS.668 and g.240107.CDS.1934 and unknown gene)
   MetaNetX MNXR70083

Subsystem: Pyrimidine synthesis